Organism: Cenchrus purpureus
Source: MapMan bin assignment (PLAZA 5.0)

Genes assigned to this bin (1):
- GWHGAORA023605

MapMan bin: Coenzyme metabolism > FMN/FAD biosynthesis > pyrimidine reductase (PyrR)
Identifier: 7.10.5
Parent bin: Coenzyme metabolism > FMN/FAD biosynthesis
